A KEGG organism pathway
Organism: Delphinapterus leucas (beluga whale) (Eukaryotes > Animals > Mammals > Artiodactyla)
The steps and any description are KEGG's general ones. This genome's genes are matched to them by orthology.

[Interactions and regulation (reference wiring, genes placed by orthology)]
TNFSF10 activates TNFRSF10A/TNFRSF10B.
TNFRSF10A/TNFRSF10B activates FADD.
FADD activates CASP8 and CASP10.
CASP10 activates BID.
CASP8 activates CASP6, CASP3, CASP7 and BID.
CASP6 inhibits LMNA/LMNB2/LMNB1 and ACTG1/ACTB.
CASP7 inhibits PARP1/PARP2/PARP3 and ACTG1/ACTB.
CASP3 inhibits SPTAN1, PARP1/PARP2/PARP3, DFFA and ACTG1/ACTB.
FASLG activates FAS.
FAS activates FADD and DAXX.
DAXX activates MAP3K5.
MAP3K5 activates MAPK10/MAPK9/MAPK8 by phosphorylation.
MAPK10/MAPK9/MAPK8 inhibits BCL2L1 and BCL2 by phosphorylation.
MAPK10/MAPK9/MAPK8 activates BID.
MAPK10/MAPK9/MAPK8 activates BAD, JUN and FOS by phosphorylation.
BAD inhibits BCL2.
BCL2 inhibits BAX and BAK1.
BCL2L1 inhibits BAX and BAK1.
FOS induces expression of TP53, FAS, FASLG, BCL2L11 and HRK.
JUN induces expression of TP53, FAS, FASLG, BCL2L11 and HRK.
CFLAR inhibits CASP8 and CASP10.
The complex of TRAF2 + ERN1 activates MAP3K5.
EIF2AK3 phosphorylates EIF2S1.
EIF2S1 activates ATF4.
ATF4 induces expression of DDIT3.
DDIT3 indirectly inhibits BCL2L1 and BCL2.
Calcium cation activates CAPN1/CAPN2.
111164234 [GZMB]/111164169 [GZMB] inhibits TUBAL3 group (TUBAL3, TUBA8, TUBA1B, 111163074 [TUBA], 111162959 [TUBA], 111171848 [TUBA], 111171851 [TUBA], 111174050 [TUBA], 111174052 [TUBA], 111176583 [TUBA]), MCL1, LMNA/LMNB2/LMNB1, PARP1/PARP2/PARP3 and DFFA.
111164234 [GZMB]/111164169 [GZMB] activates CASP3, CASP7, CASP8 and BID.
TNF activates TNFRSF1A.
TNFRSF1A activates the complex of FADD + TRADD and the complex of TRAF2 + RIPK1 + TRADD.
The complex of FADD + TRADD activates CASP8 and CASP10.
TRAF2 activates DAB2IP and MAP3K14.
DAB2IP activates MAP3K5.
MAP3K14 activates CHUK/IKBKB/IKBKG by phosphorylation.
CHUK/IKBKB/IKBKG phosphorylates NFKBIA.
NFKBIA dissociates from NFKB1/RELA.
NFKB1/RELA induces expression of PTPN13, CFLAR, BIRC2 group (BIRC2, BIRC3, XIAP, BIRC5), GADD45B/GADD45A/GADD45G, TRAF1/TRAF2, BCL2L1 and BCL2A1.
The complex of CASP2 + PIDD1 activates BID.
CTSB group (CTSB, CTSC, CTSD, CTSF, CTSH, CTSK, CTSL, CTSO, CTSS, CTSW, CTSZ, 111166812 [CTSL]) inhibits BCL2L1, BCL2 and BIRC2 group.
CTSB group activates BID.
BIRC2 group inhibits CASP9, CASP3 and CASP7.
CASP9 inhibits PARP1/PARP2/PARP3.
CASP9 activates CASP6, CASP3 and CASP7.
MCL1 inhibits BCL2L11.
BCL2L11 inhibits BCL2L1 and BCL2.
BCL2L11 activates BAX.
DIABLO inhibits BIRC2 group.
SEPTIN4 inhibits BIRC2 group.
HTRA2 inhibits BIRC2 group.
ATM activates TP53 by phosphorylation.
TP53 induces expression of BAK1, BAX, PIDD1, BID, APAF1, FAS, TNFRSF10A/TNFRSF10B, BBC3 and PMAIP1.
PMAIP1 inhibits BCL2 and BCL2L1.
BBC3 inhibits BCL2 and BCL2L1.
CYCS group (CYCS, 111174575 [CYC], 111174031 [CYC], 111172911 [CYC], 111174197 [CYC], 111175930 [CYC]) activates CASP9.
CYCS group binds APAF1.
APAF1 activates CASP9.
NGF activates NTRK1.
NTRK1 indirectly activates PIK3CA group (PIK3CA, PIK3CB, PIK3CD, PIK3R2, PIK3R1, PIK3R3) and HRAS/KRAS/NRAS.
HRAS/KRAS/NRAS activates RAF1.
RAF1 activates MAP2K1/MAP2K2 by phosphorylation.
MAP2K1/MAP2K2 activates MAPK1/MAPK3 by phosphorylation.
MAPK1/MAPK3 indirectly induces expression of BCL2.
PIK3CA group activates Phosphatidylinositol-3,4,5-trisphosphate.
Phosphatidylinositol-3,4,5-trisphosphate activates PDPK1.
PDPK1 activates AKT3/AKT1/AKT2 by phosphorylation.
AKT3/AKT1/AKT2 inhibits BAD by phosphorylation.
AKT3/AKT1/AKT2 activates CHUK/IKBKB/IKBKG by phosphorylation.
111182348 [IL3] activates IL3RA/CSF2RB.
IL3RA/CSF2RB activates HRAS/KRAS/NRAS.
IL3RA/CSF2RB indirectly activates PIK3CA group.

[Genes]
TNFSF10 (111173963): tumor necrosis factor ligand superfamily member 10 isoform X1 [K04721]
TNFRSF10A (111185435): tumor necrosis factor receptor superfamily member 10A isoform X1 [K04722]
TNFRSF10B (111185436): tumor necrosis factor receptor superfamily member 10B-like isoform X1 [K04722]
FASLG (111170265): tumor necrosis factor ligand superfamily member 6 [K04389]
FAS (111172519): tumor necrosis factor receptor superfamily member 6 isoform X1 [K04390]
FADD (111183629): FAS-associated death domain protein [K02373]
TNF (111170657): tumor necrosis factor [K03156]
TNFRSF1A (111176656): tumor necrosis factor receptor superfamily member 1A [K03158]
TRADD (111179654): tumor necrosis factor receptor type 1-associated DEATH domain protein [K03171]
CFLAR (111171724): CASP8 and FADD-like apoptosis regulator isoform X1 [K04724]
CASP8 (111171726): caspase-8 [K04398; EC 3.4.22.61]
CASP10 (111171725): caspase-10 [K04400; EC 3.4.22.63]
CASP6 (111171500): caspase-6 isoform X1 [K04396; EC 3.4.22.59]
CASP3 (111173401): caspase-3 isoform X1 [K02187; EC 3.4.22.56]
CASP7 (111172296): caspase-7 [K04397; EC 3.4.22.60]
BID (111176587): BH3-interacting domain death agonist isoform X1 [K04726]
BAX (111180640): apoptosis regulator BAX isoform X1 [K02159]
BAK1 (111178690): bcl-2 homologous antagonist/killer isoform X1 [K14021]
DIABLO (111186886): diablo homolog, mitochondrial isoform X1 [K10522]
SEPTIN4 (111163631): septin-4 isoform X2 [K16943]
HTRA2 (111169079): serine protease HTRA2, mitochondrial [K08669; EC 3.4.21.108]
CYCS (111180543): cytochrome c [K08738]
111174575: cytochrome c [K08738]
111174031: cytochrome c [K08738]
111172911: cytochrome c [K08738]
111174197: cytochrome c [K08738]
111175930: cytochrome c [K08738]
APAF1 (111187821): apoptotic protease-activating factor 1 [K02084]
CASP9 (111187099): caspase-9 [K04399; EC 3.4.22.62]
PRF1 (111183477): perforin-1 [K07818]
111164234: granzyme B-like isoform X1 [K01353; EC 3.4.21.79]
111164169: LOW QUALITY PROTEIN: mast cell protease 3-like [K01353; EC 3.4.21.79]
111163074: tubulin alpha-3 chain-like [K07374]
111162959: tubulin alpha-3 chain [K07374]
111171848: tubulin alpha-4A chain [K07374]
111171851: tubulin alpha-1 chain-like [K07374]
TUBAL3 (111170121): tubulin alpha chain-like 3 [K07374]
TUBA8 (111176582): tubulin alpha-8 chain isoform X2 [K07374]
111174050: tubulin alpha-1A chain [K07374]
TUBA1B (111174051): tubulin alpha-1B chain [K07374]
111174052: tubulin alpha-1C chain-like [K07374]
111176583: tubulin alpha-8 chain [K07374]
MCL1 (111169732): induced myeloid leukemia cell differentiation protein Mcl-1 isoform X1 [K02539]
ACTG1 (111182710): actin, cytoplasmic 2 [K05692]
ACTB (111170344): actin, cytoplasmic 1 [K05692]
SPTAN1 (111177157): spectrin alpha chain, non-erythrocytic 1 isoform X1 [K06114]
LMNA (111167038): lamin isoform X1 [K12641]
LMNB2 (111170921): lamin-B2 isoform X1 [K07611]
LMNB1 (111182378): lamin-B1 [K07611]
PARP1 (111177530): poly [ADP-ribose] polymerase 1 isoform X2 [K24070; EC 2.4.2.30]
PARP3 (111174336): LOW QUALITY PROTEIN: protein mono-ADP-ribosyltransferase PARP3 [K10798; EC 2.4.2.-]
PARP2 (111181802): poly [ADP-ribose] polymerase 2 isoform X1 [K10798, K28005; EC 2.4.2.-, 2.4.2.30]
DFFA (111187197): DNA fragmentation factor subunit alpha isoform X1 [K02310]
DFFB (111187285): DNA fragmentation factor subunit beta [K02311; EC 3.-.-.-]
ENDOG (111177150): endonuclease G, mitochondrial [K01173]
AIFM1 (111168016): apoptosis-inducing factor 1, mitochondrial isoform X1 [K04727; EC 1.-.-.-]
ERN1 (111182623): serine/threonine-protein kinase/endoribonuclease IRE1 [K08852; EC 2.7.11.1, 3.1.26.-]
TRAF2 (111177009): TNF receptor-associated factor 2 [K03173; EC 2.3.2.27]
ITPR1 (111174169): inositol 1,4,5-trisphosphate receptor type 1 isoform X1 [K04958]
ITPR2 (111176861): inositol 1,4,5-trisphosphate receptor type 2 isoform X1 [K04959]
ITPR3 (111178692): inositol 1,4,5-trisphosphate receptor type 3 isoform X1 [K04960]
CAPN1 (111183768): calpain-1 catalytic subunit [K01367; EC 3.4.22.52]
CAPN2 (111177507): calpain-2 catalytic subunit isoform X1 [K03853; EC 3.4.22.53]
EIF2AK3 (111187362): eukaryotic translation initiation factor 2-alpha kinase 3 isoform X1 [K08860; EC 2.7.11.1]
EIF2S1 (111173047): eukaryotic translation initiation factor 2 subunit 1 [K03237]
ATF4 (111186212): cyclic AMP-dependent transcription factor ATF-4 isoform X1 [K04374]
DDIT3 (111173840): DNA damage-inducible transcript 3 protein [K04452]
CTSB (111185365): cathepsin B isoform X1 [K01363; EC 3.4.22.1]
CTSC (111184954): dipeptidyl peptidase 1 isoform X1 [K01275; EC 3.4.14.1]
CTSD (111170294): cathepsin D [K01379; EC 3.4.23.5]
CTSF (111183702): LOW QUALITY PROTEIN: cathepsin F [K01373; EC 3.4.22.41]
CTSH (111164745): pro-cathepsin H [K01366; EC 3.4.22.16]
CTSK (111169765): cathepsin K isoform X1 [K01371; EC 3.4.22.38]
111166812: cathepsin L1 isoform X1 [K01365; EC 3.4.22.15]
CTSL (111166814): cathepsin L1 [K01365; EC 3.4.22.15]
CTSO (111179011): cathepsin O isoform X2 [K01374; EC 3.4.22.42]
CTSS (111169766): cathepsin S [K01368; EC 3.4.22.27]
CTSW (111183735): cathepsin W isoform X1 [K08569; EC 3.4.22.-]
CTSZ (111186744): cathepsin Z [K08568; EC 3.4.18.1]
BIRC2 (111168369): baculoviral IAP repeat-containing protein 2 [K16060]
BIRC3 (111168370): baculoviral IAP repeat-containing protein 3 isoform X1 [K16060]
XIAP (111168228): E3 ubiquitin-protein ligase XIAP [K04725; EC 2.3.2.27]
BIRC5 (111182765): baculoviral IAP repeat-containing protein 5 [K08731]
BCL2L11 (111187462): bcl-2-like protein 11 isoform X1 [K16341]
BCL2L1 (111184326): bcl-2-like protein 1 isoform X1 [K04570]
BCL2 (111180199): apoptosis regulator Bcl-2 [K02161]
DAXX (111178680): death domain-associated protein 6 isoform X1 [K02308]
RIPK1 (111181305): receptor-interacting serine/threonine-protein kinase 1 isoform X1 [K02861; EC 2.7.11.1]
DAB2IP (111177256): disabled homolog 2-interacting protein isoform X1 [K19901]
MAP3K5 (111166150): mitogen-activated protein kinase kinase kinase 5 isoform X1 [K04426; EC 2.7.11.25]
MAPK10 (111168108): mitogen-activated protein kinase 10 isoform X1 [K04440; EC 2.7.11.24]
MAPK9 (111169265): mitogen-activated protein kinase 9 isoform X1 [K04440; EC 2.7.11.24]
MAPK8 (111169895): mitogen-activated protein kinase 8 isoform X1 [K04440; EC 2.7.11.24]
BAD (111183810): bcl2-associated agonist of cell death [K02158]
JUN (111175871): transcription factor AP-1 [K04448]
FOS (111176238): proto-oncogene c-Fos [K04379]
TP53 (111185755): cellular tumor antigen p53 [K04451]
HRK (111186988): activator of apoptosis harakiri [K02512]
MAP3K14 (111170190): mitogen-activated protein kinase kinase kinase 14 isoform X1 [K04466; EC 2.7.11.25]
CHUK (111172396): inhibitor of nuclear factor kappa-B kinase subunit alpha isoform X1 [K04467; EC 2.7.11.10]
IKBKB (111173552): inhibitor of nuclear factor kappa-B kinase subunit beta isoform X1 [K07209; EC 2.7.11.10]
IKBKG (111170969): NF-kappa-B essential modulator isoform X1 [K07210]
NFKBIA (111173225): NF-kappa-B inhibitor alpha [K04734]
NFKB1 (111179110): nuclear factor NF-kappa-B p105 subunit isoform X1 [K02580]
RELA (111183745): transcription factor p65 isoform X1 [K04735]
PTPN13 (111168083): tyrosine-protein phosphatase non-receptor type 13 isoform X1 [K02374]
GADD45B (111170922): growth arrest and DNA damage-inducible protein GADD45 beta [K04402]
GADD45A (111178438): growth arrest and DNA damage-inducible protein GADD45 alpha [K04402]
GADD45G (111167640): growth arrest and DNA damage-inducible protein GADD45 gamma [K04402]
TRAF1 (111177267): TNF receptor-associated factor 1 [K03172]
BCL2A1 (111164703): bcl-2-related protein A1 [K02162]
ATM (111168050): serine-protein kinase ATM isoform X1 [K04728; EC 2.7.11.1]
PIDD1 (111170295): p53-induced death domain-containing protein 1 isoform X1 [K10130]
BBC3 (111180693): bcl-2-binding component 3 [K10132]
PMAIP1 (111180211): phorbol-12-myristate-13-acetate-induced protein 1 [K10131]
CASP2 (111177325): caspase-2 isoform X1 [K02186; EC 3.4.22.55]
NGF (111179989): beta-nerve growth factor isoform X2 [K02582]
NTRK1 (111167102): high affinity nerve growth factor receptor [K03176; EC 2.7.10.1]
111182348: interleukin-3-like [K04736]
IL3RA (111168262): interleukin-3 receptor subunit alpha isoform X1 [K04737]
CSF2RB (111186251): cytokine receptor common subunit beta [K04738]
PIK3CA (111173839): phosphatidylinositol 4,5-bisphosphate 3-kinase catalytic subunit alpha isoform [K00922; EC 2.7.1.153]
PIK3CB (111179235): phosphatidylinositol 4,5-bisphosphate 3-kinase catalytic subunit beta isoform isoform X1 [K00922; EC 2.7.1.153]
PIK3CD (111187262): phosphatidylinositol 4,5-bisphosphate 3-kinase catalytic subunit delta isoform [K00922; EC 2.7.1.153]
PIK3R2 (111166652): phosphatidylinositol 3-kinase regulatory subunit beta [K02649]
PIK3R1 (111185984): phosphatidylinositol 3-kinase regulatory subunit alpha isoform X1 [K02649]
PIK3R3 (111175760): phosphatidylinositol 3-kinase regulatory subunit gamma isoform X1 [K02649]
PDPK1 (111185202): 3-phosphoinositide-dependent protein kinase 1 isoform X1 [K06276; EC 2.7.11.1]
AKT3 (111177559): RAC-gamma serine/threonine-protein kinase [K04456; EC 2.7.11.1]
AKT1 (111176008): RAC-alpha serine/threonine-protein kinase isoform X1 [K04456; EC 2.7.11.1]
AKT2 (111180855): RAC-beta serine/threonine-protein kinase [K04456; EC 2.7.11.1]
HRAS (111170340): GTPase HRas isoform X1 [K02833]
KRAS (111176851): GTPase KRas [K07827]
NRAS (111179996): GTPase NRas [K07828]
RAF1 (111168973): RAF proto-oncogene serine/threonine-protein kinase isoform X1 [K04366; EC 2.7.11.1]
MAP2K1 (111177745): dual specificity mitogen-activated protein kinase kinase 1 [K04368; EC 2.7.12.2]
MAP2K2 (111165994): dual specificity mitogen-activated protein kinase kinase 2 isoform X1 [K04369; EC 2.7.12.2]
MAPK1 (111163022): mitogen-activated protein kinase 1 isoform X1 [K04371; EC 2.7.11.24]
MAPK3 (111182181): mitogen-activated protein kinase 3 [K04371; EC 2.7.11.24]

[Compounds on the reference map, across all species]
Hydrogen peroxide; Calcium cation; Sphingosine; Phosphatidylinositol-3,4,5-trisphosphate

This pathway is Apoptosis - Delphinapterus leucas (beluga whale).
KEGG pathway dle04210
Class: Cellular Processes > Cell growth and death

Apoptosis is a genetically programmed process for the elimination of damaged or redundant cells by activation of caspases (aspartate-specific cysteine proteases). The onset of apoptosis is controlled by numerous interrelating processes. The 'extrinsic' pathway involves stimulation of members of the tumor necrosis factor (TNF) receptor subfamily, such as TNFRI, CD95/Fas or TRAILR (death receptors), located at the cell surface, by their specific ligands, such as TNF-alpha, FasL or TRAIL, respectively. The 'intrinsic' pathway is activated mainly by non-receptor stimuli, such as DNA damage, ER stress, metabolic stress, UV radiation or growth-factor deprivation. The central event in the 'intrinsic' pathway is the mitochondrial outer membrane permeabilization (MOMP), which leads to the release of cytochrome c. These two pathways converge at the level of effector caspases, such as caspase-3 and caspase-7. The third major pathway is initiated by the constituents of cytotoxic granules (e.g. Perforin and Granzyme B) that are released by CTLs (cytotoxic T-cells) and NK (natural killer) cells. Granzyme B, similarly to the caspases, cleaves its substrates after aspartic acid residues, suggesting that this protease has the ability to activate members of the caspase family directly. It is the balance between the pro-apoptotic and anti-apoptotic signals that eventually determines whether cells will undergo apoptosis, survive or proliferate. TNF family of ligands activates anti-apoptotic or cell-survival signals as well as apoptotic signals. NGF and Interleukin-3 promotes the survival, proliferation and differentiation of neurons or hematopoietic cells, respectively. Withdrawal of these growth factors leads to cell death, as described above.

[Related pathways]
MAPK signaling pathway; Calcium signaling pathway; NF-kappa B signaling pathway; p53 signaling pathway; Protein processing in endoplasmic reticulum; PI3K-Akt signaling pathway; Natural killer cell mediated cytotoxicity; TNF signaling pathway
